CTP biosynthesis via de novo pathway in Kineococcus rhizosphaerae

Class: Pyrimidine metabolism. Proteins placed by automatic annotation (unreviewed entries).

Sub-pathway: UDP from UMP (UMPK route)
Step 1 of 1: UMP kinase (EC 2.7.4.22). Genes: pyrH (CLV37_101833, A0A2T0RBR8)
  UMP + ATP = UDP + ADP [RHEA:24400]

Sub-pathway: CTP from UDP
Step 2 of 2: CTP synthase (glutamine hydrolyzing) (EC 6.3.4.2). Genes: pyrG (CLV37_10116, A0A2T0R9I3)
  UTP + L-glutamine + ATP + H2O = CTP + L-glutamate + ADP + phosphate + 2 H(+) [RHEA:26426]
  L-glutamine + H2O = L-glutamate + NH4(+) [RHEA:15889]
  UTP + NH4(+) + ATP = CTP + ADP + phosphate + 2 H(+) [RHEA:16597]
